Organism: Gimesia algae. Proteins placed by automatic annotation (unreviewed entries).

Sub-pathway: L-histidine from 5-phospho-alpha-D-ribose 1-diphosphate
Step 1 of 9: ATP phosphoribosyltransferase (EC 2.4.2.17). Genes: hisG (Pan161_47410, A0A517VJ96)
  1-(5-phospho-beta-D-ribosyl)-ATP + diphosphate = 5-phospho-alpha-D-ribose 1-diphosphate + ATP [RHEA:18473]
Step 3 of 9: phosphoribosyl-AMP cyclohydrolase (EC 3.5.4.19); phosphoribosyl-ATP diphosphatase (EC 3.6.1.31). Genes: Pan161_62110 (A0A517VND0)
  1-(5-phospho-beta-D-ribosyl)-5'-AMP + H2O = 1-(5-phospho-beta-D-ribosyl)-5-[(5-phospho-beta-D-ribosylamino)methylideneamino]imidazole-4-carboxamide [RHEA:20049]
  1-(5-phospho-beta-D-ribosyl)-ATP + H2O = 1-(5-phospho-beta-D-ribosyl)-5'-AMP + diphosphate + H(+) [RHEA:22828]
Step 4 of 9: 1-(5-phosphoribosyl)-5-[(5-phosphoribosylamino)methylideneamino]imidazole-4-carboxamide isomerase (EC 5.3.1.16). Genes: hisA (Pan161_24510, A0A517VCR8)
  1-(5-phospho-beta-D-ribosyl)-5-[(5-phospho-beta-D-ribosylamino)methylideneamino]imidazole-4-carboxamide = 5-[(5-phospho-1-deoxy-D-ribulos-1-ylimino)methylamino]-1-(5-phospho-beta-D-ribosyl)imidazole-4-carboxamide [RHEA:15469]
Step 5 of 9: imidazole glycerol-phosphate synthase (EC 4.3.2.10). Genes: hisF (Pan161_02310, A0A517V6J6)
  5-[(5-phospho-1-deoxy-D-ribulos-1-ylimino)methylamino]-1-(5-phospho-beta-D-ribosyl)imidazole-4-carboxamide + L-glutamine = D-erythro-1-(imidazol-4-yl)glycerol 3-phosphate + 5-amino-1-(5-phospho-beta-D-ribosyl)imidazole-4-carboxamide + L-glutamate + H(+) [RHEA:24793]
Step 5 of 9: imidazole glycerol-phosphate synthase (EC 4.3.2.10); glutaminase (EC 3.5.1.2). Genes: hisH1 (Pan161_24520, A0A517VCS1)
  5-[(5-phospho-1-deoxy-D-ribulos-1-ylimino)methylamino]-1-(5-phospho-beta-D-ribosyl)imidazole-4-carboxamide + L-glutamine = D-erythro-1-(imidazol-4-yl)glycerol 3-phosphate + 5-amino-1-(5-phospho-beta-D-ribosyl)imidazole-4-carboxamide + L-glutamate + H(+) [RHEA:24793]
  L-glutamine + H2O = L-glutamate + NH4(+) [RHEA:15889]
Step 6 of 9: imidazoleglycerol-phosphate dehydratase (EC 4.2.1.19). Genes: hisB (Pan161_28140, A0A517VDU1)
  D-erythro-1-(imidazol-4-yl)glycerol 3-phosphate = 3-(imidazol-4-yl)-2-oxopropyl phosphate + H2O [RHEA:11040]
Step 7 of 9: histidinol-phosphate transaminase (EC 2.6.1.9). Genes: hisC (Pan161_28150, A0A517VDS4)
  L-histidinol phosphate + 2-oxoglutarate = 3-(imidazol-4-yl)-2-oxopropyl phosphate + L-glutamate [RHEA:23744]
Step 9 of 9: histidinol dehydrogenase (EC 1.1.1.23). Genes: hisD (Pan161_12280, A0A517V9E0)
  L-histidinol + 2 NAD(+) + H2O = L-histidine + 2 NADH + 3 H(+) [RHEA:20641]

Pathway: L-histidine biosynthesis (amino-acid biosynthesis) in Gimesia algae.
